A KEGG organism pathway
Organism: Passer montanus (Eurasian tree sparrow) (Eukaryotes > Animals > Birds > Passeriformes)
Projected from a reference pathway through KEGG orthologs, so not all of it need apply to this organism.

Reaction sequence 1 (genes listed for only part of it)
(1) [Protein]-L-serine + UDP-N-acetyl-D-galactosamine => Tn antigen. UDP-N-acetyl-D-galactosamine + [Protein]-L-serine <=> UDP + Tn antigen (R05907, EC 2.4.1.41). Catalysed by polypeptide N-acetylgalactosaminyltransferase: GALNT5 (120497326), GALNT13 (120497338), GALNT1 (120497351), GALNT7 (120497929), GALNTL6 (120497930), GALNT10 (120498585), GALNT3 (120499169), GALNT11 (120499833), GALNT4 (120499856), GALNT16 (120500233), GALNT15 (120500337), GALNT6 (120500607), GALNT2 (120501356), GALNT12 (120503050), GALNT14 (120506040), GALNT9 (120509737), GALNT18 (120509857), GALNT17 (120513450).
(2) Tn antigen => Thomsen-Friedenreich antigen. UDP-D-galactose + Tn antigen <=> UDP + Thomsen-Friedenreich antigen (R05908, EC 2.4.1.122). Catalysed by glycoprotein-N-acetylgalactosamine 3-beta-galactosyltransferase: C1GALT1 (120502061); C1GALT1-specific chaperone 1: C1GALT1C1 (120506101).
(3) Thomsen-Friedenreich antigen => (Gal)1 (GalNAc)1 (GlcNAc)1 (Ser/Thr)1. UDP-N-acetyl-D-glucosamine + Thomsen-Friedenreich antigen <=> UDP + G00025 (R05912, EC 2.4.1.102). Catalysed by beta-1,3-galactosyl-O-glycosyl-glycoprotein beta-1,6-N-acetylglucosaminyltransferase: GCNT1 (120512071); N-acetylglucosaminyltransferase 3, mucin type: GCNT3 (120509026); beta-1,6-N-acetylglucosaminyltransferase 4: GCNT4 (120512078).
(4) From the product of step 1: Tn antigen => (GalNAc)1 (GlcNAc)1 (Ser/Thr)1. Reaction R05909. No gene is listed for this step.
(5) (GalNAc)1 (GlcNAc)1 (Ser/Thr)1 => (GalNAc)1 (GlcNAc)2 (Ser/Thr)1. UDP-N-acetyl-D-glucosamine + G00028 <=> UDP + G00029 (R05915, EC 2.4.1.148). Catalysed by N-acetylglucosaminyltransferase 3, mucin type: GCNT3.
(6) From the product of step 1: Tn antigen => (GalNAc)1 (GlcNAc)1 (Ser/Thr)1. UDP-N-acetyl-D-glucosamine + Tn antigen <=> UDP + G00031 (R05910, EC 2.4.1.102). Catalysed by beta-1,3-galactosyl-O-glycosyl-glycoprotein beta-1,6-N-acetylglucosaminyltransferase: GCNT1.

Further reactions
* Tn antigen => Sialyl-Tn antigen. CMP-N-acetylneuraminate + Tn antigen <=> CMP + Sialyl-Tn antigen (R05911, EC 2.4.3.3). Catalysed by alpha-N-acetylgalactosaminide alpha-2,6-sialyltransferase (sialyltransferase 7A): ST6GALNAC1 (120505661).
* Thomsen-Friedenreich antigen => Sialyl T antigen. CMP-N-acetylneuraminate + Thomsen-Friedenreich antigen <=> CMP + Sialyl T antigen (R05913, EC 2.4.3.4). Catalysed by beta-galactoside alpha-2,3-sialyltransferase (sialyltransferase 4A): ST3GAL1 (120505163); beta-galactoside alpha-2,3-sialyltransferase (sialyltransferase 4B): ST3GAL2 (120508015).
* Sialyl T antigen => (Gal)1 (GalNAc)1 (Neu5Ac)2 (Ser/Thr)1. CMP-N-acetylneuraminate + Sialyl T antigen <=> CMP + G00027 (R05914, EC 2.4.3.3, 2.4.3.7). Catalysed by N-acetylgalactosaminide alpha-2,6-sialyltransferase (sialyltransferase 7C): ST6GALNAC3 (120503210); N-acetylgalactosaminide alpha-2,6-sialyltransferase (sialyltransferase 7D): ST6GALNAC4 (120507386); alpha-N-acetylgalactosaminide alpha-2,6-sialyltransferase (sialyltransferase 7A): ST6GALNAC1; alpha-N-acetylgalactosaminide alpha-2,6-sialyltransferase (sialyltransferase 7B): ST6GALNAC2 (120505616).
* Thomsen-Friedenreich antigen => (Gal)1 (GalNAc)1 (Neu5Ac)1 (Ser/Thr)1. CMP-N-acetylneuraminate + Thomsen-Friedenreich antigen <=> CMP + G10794 (R12704, EC 2.4.3.3). Catalysed by alpha-N-acetylgalactosaminide alpha-2,6-sialyltransferase (sialyltransferase 7A): ST6GALNAC1; alpha-N-acetylgalactosaminide alpha-2,6-sialyltransferase (sialyltransferase 7B): ST6GALNAC2.
* (GalNAc)1 (GlcNAc)1 (Ser/Thr)1 => (Gal)1 (GalNAc)1 (GlcNAc)1 (Ser/Thr)1. UDP-D-galactose + G00031 <=> UDP + G00032 (R07628, EC 2.4.1.-). Catalysed by beta-1,4-galactosyltransferase 5: B4GALT5 (120507101).

This pathway is Mucin type O-glycan biosynthesis - Passer montanus (Eurasian tree sparrow).
KEGG pathway pmoa00512
Class: Metabolism > Glycan biosynthesis and metabolism
